# Cucsa.095860 targets (part 1 of 2)

Organism: Cucumis sativus
Source: PlantRegMap
Method: promoter scan with the factor's binding motif, no further support

Genes with the motif in their promoter (2603):
Cucsa.001390, Cucsa.001830, Cucsa.002270, Cucsa.002320, Cucsa.002590, Cucsa.002650, Cucsa.002950, Cucsa.002990, Cucsa.003200, Cucsa.003210, Cucsa.003910, Cucsa.004650, Cucsa.005050, Cucsa.005200, Cucsa.005230, Cucsa.005270, Cucsa.005300, Cucsa.005350, Cucsa.005370, Cucsa.005460, Cucsa.006280, Cucsa.006950, Cucsa.007220, Cucsa.007260, Cucsa.007350,
Cucsa.007840, Cucsa.007860, Cucsa.008280, Cucsa.008880, Cucsa.009270, Cucsa.010610, Cucsa.010620, Cucsa.010910, Cucsa.010970, Cucsa.010980, Cucsa.011040, Cucsa.011170, Cucsa.011310, Cucsa.011340, Cucsa.011490, Cucsa.011510, Cucsa.011680, Cucsa.011800, Cucsa.011890, Cucsa.011960, Cucsa.011970, Cucsa.012030, Cucsa.012050, Cucsa.012060, Cucsa.012080,
Cucsa.012190, Cucsa.012200, Cucsa.012440, Cucsa.012480, Cucsa.012620, Cucsa.012670, Cucsa.012680, Cucsa.012910, Cucsa.013930, Cucsa.013950, Cucsa.013980, Cucsa.014000, Cucsa.014020, Cucsa.014030, Cucsa.014060, Cucsa.016480, Cucsa.017480, Cucsa.017850, Cucsa.017950, Cucsa.018340, Cucsa.019330, Cucsa.019350, Cucsa.019640, Cucsa.019660, Cucsa.020110,
Cucsa.020750, Cucsa.020770, Cucsa.020790, Cucsa.021680, Cucsa.022950, Cucsa.022990, Cucsa.023660, Cucsa.023720, Cucsa.023960, Cucsa.024010, Cucsa.024070, Cucsa.024120, Cucsa.025130, Cucsa.025290, Cucsa.025370, Cucsa.026480, Cucsa.026860, Cucsa.026870, Cucsa.027410, Cucsa.027620, Cucsa.029450, Cucsa.029510, Cucsa.029530, Cucsa.029900, Cucsa.029910,
Cucsa.031210, Cucsa.031330, Cucsa.031390, Cucsa.031500, Cucsa.031560, Cucsa.031720, Cucsa.031760, Cucsa.031790, Cucsa.031830, Cucsa.032020, Cucsa.032250, Cucsa.032270, Cucsa.032300, Cucsa.032340, Cucsa.032440, Cucsa.032500, Cucsa.032670, Cucsa.032720, Cucsa.032770, Cucsa.032840, Cucsa.033050, Cucsa.033640, Cucsa.033670, Cucsa.033690, Cucsa.033870,
Cucsa.033920, Cucsa.034380, Cucsa.034400, Cucsa.034580, Cucsa.034710, Cucsa.034750, Cucsa.034800, Cucsa.034840, Cucsa.035240, Cucsa.036120, Cucsa.036180, Cucsa.036190, Cucsa.037090, Cucsa.037120, Cucsa.038020, Cucsa.038560, Cucsa.038880, Cucsa.040350, Cucsa.041500, Cucsa.041520, Cucsa.041740, Cucsa.041830, Cucsa.042080, Cucsa.042170, Cucsa.042210,
Cucsa.042300, Cucsa.042460, Cucsa.042660, Cucsa.042710, Cucsa.042770, Cucsa.042780, Cucsa.043090, Cucsa.043100, Cucsa.043110, Cucsa.043120, Cucsa.043130, Cucsa.043220, Cucsa.043280, Cucsa.043300, Cucsa.043330, Cucsa.043370, Cucsa.043410, Cucsa.043550, Cucsa.043590, Cucsa.043670, Cucsa.043770, Cucsa.043940, Cucsa.044080, Cucsa.044090, Cucsa.044490,
Cucsa.044660, Cucsa.044670, Cucsa.044820, Cucsa.044930, Cucsa.045020, Cucsa.045030, Cucsa.045060, Cucsa.045110, Cucsa.045230, Cucsa.045440, Cucsa.045460, Cucsa.045630, Cucsa.045660, Cucsa.045730, Cucsa.045880, Cucsa.045950, Cucsa.045970, Cucsa.046000, Cucsa.046130, Cucsa.046260, Cucsa.046270, Cucsa.046410, Cucsa.046430, Cucsa.046470, Cucsa.046580,
Cucsa.046850, Cucsa.046990, Cucsa.047020, Cucsa.047070, Cucsa.047190, Cucsa.047370, Cucsa.047600, Cucsa.047620, Cucsa.047630, Cucsa.047680, Cucsa.047690, Cucsa.047800, Cucsa.047820, Cucsa.047910, Cucsa.047950, Cucsa.048050, Cucsa.048350, Cucsa.048450, Cucsa.048610, Cucsa.048670, Cucsa.048770, Cucsa.048780, Cucsa.048830, Cucsa.048840, Cucsa.049060,
Cucsa.049300, Cucsa.049900, Cucsa.049920, Cucsa.049930, Cucsa.049960, Cucsa.050000, Cucsa.050030, Cucsa.050040, Cucsa.050260, Cucsa.050460, Cucsa.050540, Cucsa.050820, Cucsa.051080, Cucsa.051120, Cucsa.051660, Cucsa.051710, Cucsa.052580, Cucsa.052660, Cucsa.052670, Cucsa.053270, Cucsa.053340, Cucsa.053440, Cucsa.053560, Cucsa.053640, Cucsa.053650,
Cucsa.053890, Cucsa.053970, Cucsa.054170, Cucsa.054190, Cucsa.054220, Cucsa.054230, Cucsa.054270, Cucsa.054490, Cucsa.054540, Cucsa.055420, Cucsa.055870, Cucsa.055890, Cucsa.055910, Cucsa.055920, Cucsa.055930, Cucsa.056160, Cucsa.056190, Cucsa.056280, Cucsa.057380, Cucsa.057660, Cucsa.057670, Cucsa.057820, Cucsa.057830, Cucsa.057870, Cucsa.058250,
Cucsa.058290, Cucsa.058390, Cucsa.058430, Cucsa.058470, Cucsa.058480, Cucsa.058580, Cucsa.058730, Cucsa.058810, Cucsa.058860, Cucsa.058950, Cucsa.059050, Cucsa.059070, Cucsa.059080, Cucsa.059360, Cucsa.059610, Cucsa.059740, Cucsa.059750, Cucsa.059770, Cucsa.059890, Cucsa.060050, Cucsa.060080, Cucsa.060530, Cucsa.060560, Cucsa.060590, Cucsa.061570,
Cucsa.061580, Cucsa.061590, Cucsa.062050, Cucsa.062070, Cucsa.062320, Cucsa.063160, Cucsa.063670, Cucsa.063780, Cucsa.065240, Cucsa.065330, Cucsa.065540, Cucsa.065580, Cucsa.065690, Cucsa.065770, Cucsa.065780, Cucsa.065790, Cucsa.065800, Cucsa.065810, Cucsa.065850, Cucsa.065940, Cucsa.066020, Cucsa.066060, Cucsa.066170, Cucsa.066320, Cucsa.066430,
Cucsa.066540, Cucsa.066640, Cucsa.066750, Cucsa.066870, Cucsa.066910, Cucsa.067070, Cucsa.067130, Cucsa.067180, Cucsa.067270, Cucsa.067550, Cucsa.068360, Cucsa.069370, Cucsa.069380, Cucsa.069440, Cucsa.069480, Cucsa.071060, Cucsa.072150, Cucsa.072610, Cucsa.072830, Cucsa.072960, Cucsa.073080, Cucsa.073190, Cucsa.073370, Cucsa.073770, Cucsa.074180,
Cucsa.074230, Cucsa.074630, Cucsa.074810, Cucsa.075420, Cucsa.075550, Cucsa.075580, Cucsa.075600, Cucsa.075610, Cucsa.075630, Cucsa.075710, Cucsa.075730, Cucsa.075760, Cucsa.075810, Cucsa.075930, Cucsa.076140, Cucsa.076290, Cucsa.076300, Cucsa.076370, Cucsa.076410, Cucsa.076450, Cucsa.076480, Cucsa.076990, Cucsa.077180, Cucsa.077210, Cucsa.077230,
Cucsa.077430, Cucsa.077470, Cucsa.077480, Cucsa.077490, Cucsa.077550, Cucsa.077640, Cucsa.077890, Cucsa.078170, Cucsa.078220, Cucsa.078410, Cucsa.078420, Cucsa.078520, Cucsa.078770, Cucsa.078820, Cucsa.079010, Cucsa.079090, Cucsa.079120, Cucsa.079190, Cucsa.079200, Cucsa.079240, Cucsa.079250, Cucsa.079350, Cucsa.079370, Cucsa.079390, Cucsa.079440,
Cucsa.079450, Cucsa.079530, Cucsa.079590, Cucsa.079600, Cucsa.079620, Cucsa.079810, Cucsa.079870, Cucsa.080750, Cucsa.081180, Cucsa.081220, Cucsa.082230, Cucsa.083180, Cucsa.083230, Cucsa.083250, Cucsa.083600, Cucsa.083640, Cucsa.083650, Cucsa.083710, Cucsa.083810, Cucsa.083870, Cucsa.083890, Cucsa.083940, Cucsa.084280, Cucsa.084430, Cucsa.084520,
Cucsa.084550, Cucsa.084590, Cucsa.084650, Cucsa.084780, Cucsa.084840, Cucsa.084920, Cucsa.085240, Cucsa.085720, Cucsa.086340, Cucsa.086390, Cucsa.086760, Cucsa.086790, Cucsa.086810, Cucsa.086900, Cucsa.086950, Cucsa.087590, Cucsa.087640, Cucsa.087670, Cucsa.087680, Cucsa.087780, Cucsa.087830, Cucsa.087920, Cucsa.087940, Cucsa.087960, Cucsa.088050,
Cucsa.088290, Cucsa.088310, Cucsa.088400, Cucsa.088590, Cucsa.088610, Cucsa.088630, Cucsa.088650, Cucsa.088700, Cucsa.088950, Cucsa.088960, Cucsa.089050, Cucsa.089070, Cucsa.089080, Cucsa.089110, Cucsa.089180, Cucsa.089220, Cucsa.089370, Cucsa.089490, Cucsa.089730, Cucsa.089780, Cucsa.089790, Cucsa.089830, Cucsa.089980, Cucsa.090080, Cucsa.090130,
Cucsa.090150, Cucsa.090330, Cucsa.090700, Cucsa.090790, Cucsa.090850, Cucsa.090970, Cucsa.091080, Cucsa.091270, Cucsa.091370, Cucsa.091400, Cucsa.091540, Cucsa.091750, Cucsa.091770, Cucsa.091790, Cucsa.091850, Cucsa.092110, Cucsa.092160, Cucsa.092410, Cucsa.092430, Cucsa.092450, Cucsa.092460, Cucsa.092520, Cucsa.092760, Cucsa.093880, Cucsa.093890,
Cucsa.093900, Cucsa.093960, Cucsa.094070, Cucsa.094100, Cucsa.094140, Cucsa.094360, Cucsa.094440, Cucsa.094490, Cucsa.094630, Cucsa.094640, Cucsa.094740, Cucsa.094800, Cucsa.094920, Cucsa.094940, Cucsa.095070, Cucsa.095110, Cucsa.095120, Cucsa.095140, Cucsa.095260, Cucsa.095300, Cucsa.095430, Cucsa.095490, Cucsa.095560, Cucsa.095600, Cucsa.095630,
Cucsa.095640, Cucsa.095870, Cucsa.095980, Cucsa.096010, Cucsa.096090, Cucsa.096150, Cucsa.096180, Cucsa.096250, Cucsa.096260, Cucsa.096360, Cucsa.096450, Cucsa.096480, Cucsa.096650, Cucsa.096670, Cucsa.096800, Cucsa.096810, Cucsa.096820, Cucsa.096990, Cucsa.097030, Cucsa.097040, Cucsa.097090, Cucsa.097100, Cucsa.097400, Cucsa.097780, Cucsa.097860,
Cucsa.097930, Cucsa.098010, Cucsa.098090, Cucsa.098170, Cucsa.098190, Cucsa.098210, Cucsa.098250, Cucsa.098260, Cucsa.098780, Cucsa.098790, Cucsa.099290, Cucsa.099540, Cucsa.099590, Cucsa.099600, Cucsa.099690, Cucsa.099730, Cucsa.099780, Cucsa.099910, Cucsa.099950, Cucsa.100060, Cucsa.100070, Cucsa.100220, Cucsa.100270, Cucsa.100350, Cucsa.100450,
Cucsa.100470, Cucsa.100480, Cucsa.100500, Cucsa.100830, Cucsa.100920, Cucsa.100980, Cucsa.101080, Cucsa.101140, Cucsa.101150, Cucsa.101310, Cucsa.101490, Cucsa.101670, Cucsa.101720, Cucsa.101730, Cucsa.101740, Cucsa.101770, Cucsa.101790, Cucsa.101880, Cucsa.101890, Cucsa.101930, Cucsa.102010, Cucsa.102120, Cucsa.102160, Cucsa.102270, Cucsa.102300,
Cucsa.102390, Cucsa.102430, Cucsa.102540, Cucsa.102580, Cucsa.102620, Cucsa.102720, Cucsa.102800, Cucsa.102830, Cucsa.102870, Cucsa.102950, Cucsa.103040, Cucsa.103050, Cucsa.103060, Cucsa.103300, Cucsa.103320, Cucsa.103350, Cucsa.103370, Cucsa.103400, Cucsa.103410, Cucsa.103480, Cucsa.103540, Cucsa.103580, Cucsa.103650, Cucsa.104040, Cucsa.104120,
Cucsa.104170, Cucsa.104190, Cucsa.104200, Cucsa.104240, Cucsa.104330, Cucsa.104450, Cucsa.104850, Cucsa.104960, Cucsa.104970, Cucsa.105190, Cucsa.105210, Cucsa.105270, Cucsa.105300, Cucsa.105370, Cucsa.105430, Cucsa.105550, Cucsa.105580, Cucsa.105750, Cucsa.105790, Cucsa.105810, Cucsa.105880, Cucsa.105930, Cucsa.105950, Cucsa.106050, Cucsa.106480,
Cucsa.106490, Cucsa.106520, Cucsa.106550, Cucsa.106590, Cucsa.106820, Cucsa.106980, Cucsa.107000, Cucsa.107040, Cucsa.107060, Cucsa.107100, Cucsa.107110, Cucsa.107140, Cucsa.107160, Cucsa.107230, Cucsa.107360, Cucsa.107380, Cucsa.107620, Cucsa.107800, Cucsa.107960, Cucsa.107980, Cucsa.108010, Cucsa.108020, Cucsa.108060, Cucsa.108110, Cucsa.108380,
Cucsa.108490, Cucsa.108500, Cucsa.108580, Cucsa.108600, Cucsa.108690, Cucsa.108810, Cucsa.109130, Cucsa.109200, Cucsa.109420, Cucsa.109430, Cucsa.109520, Cucsa.109570, Cucsa.109640, Cucsa.109660, Cucsa.109680, Cucsa.109810, Cucsa.109880, Cucsa.111170, Cucsa.111220, Cucsa.111580, Cucsa.111710, Cucsa.111720, Cucsa.111730, Cucsa.111790, Cucsa.111800,
Cucsa.112320, Cucsa.112480, Cucsa.112510, Cucsa.112590, Cucsa.113080, Cucsa.113470, Cucsa.113520, Cucsa.113540, Cucsa.113640, Cucsa.114160, Cucsa.114190, Cucsa.114210, Cucsa.114270, Cucsa.114320, Cucsa.114350, Cucsa.114420, Cucsa.114620, Cucsa.114650, Cucsa.114760, Cucsa.114770, Cucsa.114790, Cucsa.114810, Cucsa.114820, Cucsa.114930, Cucsa.115190,
Cucsa.115480, Cucsa.115600, Cucsa.115630, Cucsa.115670, Cucsa.116100, Cucsa.116110, Cucsa.116160, Cucsa.116210, Cucsa.116220, Cucsa.116280, Cucsa.116360, Cucsa.116520, Cucsa.116630, Cucsa.116640, Cucsa.116650, Cucsa.116700, Cucsa.116760, Cucsa.116960, Cucsa.116980, Cucsa.116990, Cucsa.117010, Cucsa.117140, Cucsa.117200, Cucsa.117240, Cucsa.117310,
Cucsa.117360, Cucsa.117760, Cucsa.117770, Cucsa.117810, Cucsa.117820, Cucsa.117900, Cucsa.117930, Cucsa.118230, Cucsa.118250, Cucsa.118420, Cucsa.118510, Cucsa.118560, Cucsa.118680, Cucsa.118900, Cucsa.118950, Cucsa.119020, Cucsa.119040, Cucsa.119100, Cucsa.119220, Cucsa.119270, Cucsa.119700, Cucsa.119980, Cucsa.120560, Cucsa.120830, Cucsa.120840,
Cucsa.120880, Cucsa.120960, Cucsa.120980, Cucsa.121080, Cucsa.121510, Cucsa.121580, Cucsa.121610, Cucsa.121750, Cucsa.121940, Cucsa.122010, Cucsa.122020, Cucsa.122100, Cucsa.122400, Cucsa.122410, Cucsa.122710, Cucsa.122850, Cucsa.122890, Cucsa.122900, Cucsa.122930, Cucsa.122940, Cucsa.123060, Cucsa.123200, Cucsa.123350, Cucsa.123410, Cucsa.123510,
Cucsa.123710, Cucsa.123950, Cucsa.123970, Cucsa.124020, Cucsa.124050, Cucsa.124100, Cucsa.124120, Cucsa.124180, Cucsa.124220, Cucsa.124340, Cucsa.124770, Cucsa.124780, Cucsa.124800, Cucsa.124840, Cucsa.125000, Cucsa.125040, Cucsa.125060, Cucsa.126260, Cucsa.126300, Cucsa.126370, Cucsa.126480, Cucsa.126660, Cucsa.126670, Cucsa.126700, Cucsa.126830,
Cucsa.126860, Cucsa.126880, Cucsa.126910, Cucsa.127040, Cucsa.127080, Cucsa.127380, Cucsa.127390, Cucsa.127400, Cucsa.127440, Cucsa.127530, Cucsa.127550, Cucsa.127860, Cucsa.127880, Cucsa.127920, Cucsa.127950, Cucsa.128070, Cucsa.128220, Cucsa.128230, Cucsa.128390, Cucsa.128430, Cucsa.128560, Cucsa.128580, Cucsa.128590, Cucsa.128830, Cucsa.129000,
Cucsa.129190, Cucsa.129200, Cucsa.129350, Cucsa.129420, Cucsa.129450, Cucsa.129540, Cucsa.129570, Cucsa.129630, Cucsa.130030, Cucsa.130160, Cucsa.130220, Cucsa.130230, Cucsa.130250, Cucsa.130260, Cucsa.130280, Cucsa.130370, Cucsa.130380, Cucsa.130450, Cucsa.130520, Cucsa.130560, Cucsa.130650, Cucsa.130740, Cucsa.130790, Cucsa.130830, Cucsa.131870,
Cucsa.131890, Cucsa.132100, Cucsa.132270, Cucsa.132280, Cucsa.132410, Cucsa.132470, Cucsa.132480, Cucsa.132540, Cucsa.132650, Cucsa.132680, Cucsa.132690, Cucsa.132880, Cucsa.132890, Cucsa.133060, Cucsa.133100, Cucsa.133120, Cucsa.133150, Cucsa.133170, Cucsa.133260, Cucsa.133410, Cucsa.133430, Cucsa.133470, Cucsa.133480, Cucsa.133510, Cucsa.133630,
Cucsa.133650, Cucsa.134290, Cucsa.134300, Cucsa.134380, Cucsa.134540, Cucsa.134570, Cucsa.134600, Cucsa.134680, Cucsa.134810, Cucsa.135100, Cucsa.135390, Cucsa.135650, Cucsa.135680, Cucsa.135840, Cucsa.135890, Cucsa.136110, Cucsa.136140, Cucsa.136160, Cucsa.136220, Cucsa.136330, Cucsa.136350, Cucsa.136430, Cucsa.136480, Cucsa.136500, Cucsa.136570,
Cucsa.136640, Cucsa.136670, Cucsa.136700, Cucsa.136790, Cucsa.136800, Cucsa.136810, Cucsa.137040, Cucsa.137440, Cucsa.137490, Cucsa.137660, Cucsa.137710, Cucsa.137730, Cucsa.138370, Cucsa.138450, Cucsa.138670, Cucsa.138690, Cucsa.138740, Cucsa.138830, Cucsa.138850, Cucsa.139050, Cucsa.139080, Cucsa.139150, Cucsa.139170, Cucsa.139220, Cucsa.139350,
Cucsa.139400, Cucsa.139410, Cucsa.139450, Cucsa.139730, Cucsa.140340, Cucsa.140630, Cucsa.140740, Cucsa.141660, Cucsa.141700, Cucsa.141750, Cucsa.141780, Cucsa.141830, Cucsa.141840, Cucsa.141980, Cucsa.142030, Cucsa.142040, Cucsa.142170, Cucsa.142330, Cucsa.142400, Cucsa.142490, Cucsa.142600, Cucsa.142690, Cucsa.142720, Cucsa.142760, Cucsa.142880,
Cucsa.143000, Cucsa.143050, Cucsa.143160, Cucsa.143210, Cucsa.143270, Cucsa.143890, Cucsa.143980, Cucsa.144000, Cucsa.144050, Cucsa.144190, Cucsa.144330, Cucsa.144360, Cucsa.144410, Cucsa.144430, Cucsa.145080, Cucsa.145320, Cucsa.146550, Cucsa.146610, Cucsa.146620, Cucsa.146870, Cucsa.146980, Cucsa.147040, Cucsa.147580, Cucsa.147590, Cucsa.147600,
Cucsa.147730, Cucsa.147780, Cucsa.147850, Cucsa.147860, Cucsa.147920, Cucsa.147980, Cucsa.148020, Cucsa.148110, Cucsa.148120, Cucsa.148180, Cucsa.148240, Cucsa.148280, Cucsa.148320, Cucsa.148330, Cucsa.148350, Cucsa.148510, Cucsa.148550, Cucsa.148580, Cucsa.148630, Cucsa.148640, Cucsa.148760, Cucsa.148860, Cucsa.149200, Cucsa.149300, Cucsa.149450,
Cucsa.149490, Cucsa.149580, Cucsa.149600, Cucsa.149660, Cucsa.149800, Cucsa.149870, Cucsa.149890, Cucsa.149900, Cucsa.149940, Cucsa.149980, Cucsa.150010, Cucsa.150080, Cucsa.150120, Cucsa.151180, Cucsa.151220, Cucsa.151230, Cucsa.151320, Cucsa.151610, Cucsa.151640, Cucsa.151770, Cucsa.151820, Cucsa.151940, Cucsa.152080, Cucsa.152760, Cucsa.152810,
Cucsa.152970, Cucsa.153060, Cucsa.153130, Cucsa.153300, Cucsa.153360, Cucsa.154480, Cucsa.154520, Cucsa.154980, Cucsa.155270, Cucsa.155300, Cucsa.155470, Cucsa.155480, Cucsa.155950, Cucsa.155960, Cucsa.156300, Cucsa.156390, Cucsa.156850, Cucsa.156880, Cucsa.157150, Cucsa.157320, Cucsa.157410, Cucsa.157430, Cucsa.157480, Cucsa.157530, Cucsa.157850,
Cucsa.157920, Cucsa.157930, Cucsa.158010, Cucsa.158050, Cucsa.158140, Cucsa.158260, Cucsa.158290, Cucsa.158460, Cucsa.158540, Cucsa.158550, Cucsa.158690, Cucsa.158880, Cucsa.159000, Cucsa.159380, Cucsa.159660, Cucsa.159790, Cucsa.159800, Cucsa.159820, Cucsa.159960, Cucsa.160020, Cucsa.160080, Cucsa.160090, Cucsa.160190, Cucsa.160200, Cucsa.160220,
Cucsa.160310, Cucsa.160430, Cucsa.160490, Cucsa.160570, Cucsa.160610, Cucsa.160670, Cucsa.160700, Cucsa.160710, Cucsa.160720, Cucsa.160760, Cucsa.160780, Cucsa.160850, Cucsa.160920, Cucsa.160930, Cucsa.160970, Cucsa.161010, Cucsa.161160, Cucsa.161200, Cucsa.161220, Cucsa.161280, Cucsa.161340, Cucsa.161450, Cucsa.161590, Cucsa.161600, Cucsa.161640,
Cucsa.161890, Cucsa.162050, Cucsa.162080, Cucsa.162090, Cucsa.162100, Cucsa.162190, Cucsa.162210, Cucsa.162270, Cucsa.162350, Cucsa.162420, Cucsa.162470, Cucsa.162570, Cucsa.162730, Cucsa.162760, Cucsa.162780, Cucsa.162990, Cucsa.163040, Cucsa.163050, Cucsa.163180, Cucsa.163200, Cucsa.163300, Cucsa.163610, Cucsa.163640, Cucsa.163660, Cucsa.163720,
Cucsa.163800, Cucsa.164210, Cucsa.164270, Cucsa.164290, Cucsa.164380, Cucsa.164660, Cucsa.164760, Cucsa.164890, Cucsa.164980, Cucsa.165010, Cucsa.165050, Cucsa.165060, Cucsa.165160, Cucsa.165190, Cucsa.165210, Cucsa.165240, Cucsa.165270, Cucsa.165380, Cucsa.165390, Cucsa.165700, Cucsa.165780, Cucsa.165800, Cucsa.165870, Cucsa.166060, Cucsa.166080,
Cucsa.166140, Cucsa.166150, Cucsa.166190, Cucsa.166730, Cucsa.166750, Cucsa.166910, Cucsa.166960, Cucsa.166970, Cucsa.166980, Cucsa.167010, Cucsa.167030, Cucsa.167090, Cucsa.167130, Cucsa.167170, Cucsa.167180, Cucsa.167510, Cucsa.167540, Cucsa.167590, Cucsa.168270, Cucsa.168290, Cucsa.169030, Cucsa.169050, Cucsa.169110, Cucsa.169250, Cucsa.169270,
Cucsa.169980, Cucsa.170010, Cucsa.170050, Cucsa.170370, Cucsa.170720, Cucsa.170730, Cucsa.171640, Cucsa.172130, Cucsa.172160, Cucsa.172220, Cucsa.172240, Cucsa.172250, Cucsa.172410, Cucsa.172480, Cucsa.172680, Cucsa.173580, Cucsa.174080, Cucsa.174100, Cucsa.174110, Cucsa.174120, Cucsa.174140, Cucsa.174360, Cucsa.174380, Cucsa.174580, Cucsa.174620,
Cucsa.174650, Cucsa.174750, Cucsa.174780, Cucsa.174840, Cucsa.175250, Cucsa.175290, Cucsa.175350, Cucsa.175370, Cucsa.175410, Cucsa.175420, Cucsa.175460, Cucsa.175500, Cucsa.175520, Cucsa.175550, Cucsa.175630, Cucsa.175720, Cucsa.175730, Cucsa.175780, Cucsa.175810, Cucsa.175860, Cucsa.175910, Cucsa.176110, Cucsa.176170, Cucsa.176180, Cucsa.176320,
Cucsa.176360, Cucsa.176370, Cucsa.176380, Cucsa.176410, Cucsa.176550, Cucsa.176580, Cucsa.176750, Cucsa.176820, Cucsa.176870, Cucsa.176880, Cucsa.177190, Cucsa.177410, Cucsa.177480, Cucsa.177560, Cucsa.177690, Cucsa.178130, Cucsa.178140, Cucsa.178180, Cucsa.178210, Cucsa.178300, Cucsa.178330, Cucsa.178410, Cucsa.178650, Cucsa.178660, Cucsa.178750,
Cucsa.178920, Cucsa.178970, Cucsa.179780, Cucsa.179990, Cucsa.180070, Cucsa.180110, Cucsa.180120, Cucsa.180200, Cucsa.180500, Cucsa.180550, Cucsa.180580, Cucsa.180730, Cucsa.181060, Cucsa.181440, Cucsa.181720, Cucsa.181730, Cucsa.181760, Cucsa.181870, Cucsa.181900, Cucsa.181910, Cucsa.181920, Cucsa.182100, Cucsa.182130, Cucsa.182640, Cucsa.183080
